Purine nucleoside salvage in Marinococcus halophilus

Class: Purine metabolism. Proteins placed by automatic annotation (unreviewed entries).

Member: purine-nucleoside phosphorylase (EC 2.4.2.1). Genes: punA (MHA01_08590, A0A510Y3S8), pnp (MHA01_08580, A0A510Y450)
  a purine 2'-deoxy-D-ribonucleoside + phosphate = a purine nucleobase + 2-deoxy-alpha-D-ribose 1-phosphate [RHEA:36431]
